Bacillus velezensis 157

Carbohydrate-active enzymes of this genome, by CAZy family (locus or protein name [GenBank protein]).
Taxonomy ID: 492670
Lineage: cellular organisms; Bacteria; Bacillati; Bacillota; Bacilli; Caryophanales; Bacillaceae; Bacillus; Bacillus subtilis group; Bacillus amyloliquefaciens group
Glycoside Hydrolases (GH) in 41 proteins; GlycosylTransferases (GT) in 41 proteins; Polysaccharide Lyases (PL) in 3 proteins; Carbohydrate Esterases (CE) in 8 proteins; Auxiliary Activitys (AA) in 1 proteins; Carbohydrate-Binding Modules (CBM) in 19 proteins

GH1 (4): CFN60_06205 (LacG) [ASK57989.1]; CFN60_18760 [ASK60309.1]; CFN60_10045 [ASK58708.1]; CFN60_01765 [ASK57207.1]
GH3 (1): CFN60_01060 [ASK57077.1]
GH4 (3): CFN60_14265 [ASK59490.1]; CFN60_18685 [ASK60295.1]; CFN60_04190 [ASK57640.1]
GH5+CBM3 (1): CFN60_09420 [ASK58591.1]
GH11 (1): CFN60_17700 [ASK60111.1]
GH13 (4): CFN60_14820 [ASK59569.1]; CFN60_01510 [ASK57158.1]; CFN60_03980 (TreC) [ASK57600.1]; CFN60_16650 [ASK59912.1]
GH13+CBM26 (1): CFN60_01600 [ASK57175.1]
GH16 (1): CFN60_18905 [ASK60337.1]
GH23 (2): CFN60_09800 [ASK58661.1]; CFN60_05880 [ASK57936.1]
GH26 (1): CFN60_18775 [ASK60312.1]
GH30 (2): CFN60_10040 [ASK58707.1]; CFN60_09440 [ASK58595.1]
GH32 (3): CFN60_18440 [ASK60251.1]; CFN60_19620 [ASK60465.1]; CFN60_16625 [ASK59907.1]
GH43 (2): CFN60_13580 [ASK59359.1]; CFN60_18985 [ASK60350.1]
GH43+CBM6 (1): CFN60_09445 [ASK60598.1]
GH43+CBM91 (1): CFN60_09020 [ASK58518.1]
GH46 (1): CFN60_15550 [ASK59706.1]
GH51 (2): CFN60_13535 [ASK59351.1]; CFN60_13430 [ASK59336.1]
GH53 (1): CFN60_06175 [ASK57983.1]
GH65 (1): CFN60_16655 [ASK59913.1]
GH68 (1): CFN60_19615 [ASK60464.1]
GH73 (2): CFN60_14735 [ASK59555.1]; CFN60_17250 [ASK60028.1]
GH126 (1): CFN60_02205 [ASK57290.1]
GH171 (1): CFN60_01055 [ASK57076.1]
GT1 (3): CFN60_03015 [ASK57428.1]; CFN60_06275 [ASK58003.1]; CFN60_09950 [ASK58689.1]
GT2 (15): CFN60_17150 [ASK60008.1]; CFN60_16520 [ASK59889.1]; CFN60_16495 [ASK59884.1]; CFN60_04350 [ASK57670.1]; CFN60_17230 [ASK60024.1]; CFN60_02220 [ASK57293.1]; CFN60_06740 [ASK58094.1]; CFN60_10170 [ASK58730.1]; CFN60_18380 [ASK60242.1]; CFN60_18410 [ASK60680.1]; CFN60_06605 [ASK58068.1]; CFN60_16505 [ASK59886.1]; CFN60_03785 [ASK57561.1]; CFN60_17275 [ASK60032.1]; CFN60_03750 [ASK57554.1]
GT4 (7): CFN60_19545 [ASK60450.1]; CFN60_19560 [ASK60453.1]; CFN60_16515 [ASK59888.1]; CFN60_10785 (BshA) [ASK58837.1]; CFN60_16525 [ASK59890.1]; CFN60_17170 [ASK60012.1]; CFN60_17145 [ASK60007.1]
GT8 (1): CFN60_18625 [ASK60284.1]
GT26 (1): CFN60_17240 [ASK60026.1]
GT28 (2): CFN60_10495 [ASK58784.1]; CFN60_07820 (MurG) [ASK58294.1]
GT51 (4): CFN60_05245 [ASK57815.1]; CFN60_14945 [ASK59592.1]; CFN60_10715 [ASK58823.1]; CFN60_18120 [ASK60192.1]
GT119 (4): CFN60_18475 [ASK60258.1]; CFN60_07815 [ASK58293.1]; CFN60_17655 (FtsW) [ASK60103.1]; CFN60_07635 [ASK58258.1]
GT122 (1): CFN60_16510 [ASK59887.1]
GTnc (3): CFN60_03755 [ASK57555.1]; CFN60_18350 [ASK60236.1]; CFN60_03745 [ASK57553.1]
PL1 (2): CFN60_03835 [ASK57571.1]; CFN60_18960 [ASK60345.1]
PL9 (1): CFN60_16995 [ASK59979.1]
CE4 (5): CFN60_08560 [ASK58437.1]; CFN60_04085 (PdaA) [ASK57620.1]; CFN60_04995 [ASK57767.1]; CFN60_00940 (PdaB) [ASK57067.1]; CFN60_12510 [ASK59167.1]
CE7 (1): CFN60_01680 [ASK57191.1]
CE9 (1): CFN60_16855 (NagA) [ASK59951.1]
CE14 (1): CFN60_10790 (Bshb1) [ASK58838.1]
AA10 (1): CFN60_09155 [ASK58541.1]
CBM34+GH13 (1): CFN60_16680 [ASK59918.1]
CBM50 (8): CFN60_11060 [ASK58889.1]; CFN60_13195 [ASK59297.1]; CFN60_06500 [ASK58047.1]; CFN60_06565 [ASK58060.1]; CFN60_07175 [ASK60578.1]; CFN60_13055 [ASK59270.1]; CFN60_06365 [ASK58021.1]; CFN60_02245 [ASK57298.1]
CBM50+CBM50 (2): CFN60_04890 [ASK57748.1]; CFN60_09830 [ASK58666.1]
CBM50+CBM50+CBM50+CBM50 (1): CFN60_09945 [ASK58688.1]
CBM50+CBM50+CBM50+CBM50+CBM50 (1): CFN60_04860 [ASK57742.1]
CBM50+CBM50+GH18 (2): CFN60_00115 [ASK56929.1]; CFN60_06790 [ASK58103.1]